Organism: Haliaeetus albicilla. Proteins placed by automatic annotation (unreviewed entries).

Member: succinate-semialdehyde dehydrogenase (NAD(+)) (EC 1.2.1.24); succinate-semialdehyde dehydrogenase [NAD(P)(+)] (EC 1.2.1.16). Genes: Aldh5a1 (HALALB_R11537, A0A7K7MT08)
  succinate semialdehyde + NAD(+) + H2O = succinate + NADH + 2 H(+) [RHEA:13217]

Pathway: 4-aminobutanoate degradation (amino-acid degradation) in Haliaeetus albicilla.
